# Peroxisome - Corynebacterium ulcerans 809
KEGG pathway cuc04146
Organism: Corynebacterium ulcerans 809 (Prokaryotes > Bacteria > Actinomycetota > Corynebacterium)
The steps and any description are KEGG's general ones. This genome's genes are matched to them by orthology.
Class: Cellular Processes > Transport and catabolism

[Genes]
* CULC809_00299: hypothetical protein [K01897; EC 6.2.1.3]
* CULC809_01616: hypothetical protein [K01897; EC 6.2.1.3]
* CULC809_00594: putative hydrolase [K03426; EC 3.6.1.22]
* icd (CULC809_00504): isocitrate dehydrogenase [K00031; EC 1.1.1.42]
* katA (CULC809_00226): Catalase [K03781; EC 1.11.1.6]
* sodC (CULC809_00652): superoxide dismutase [K04565; EC 1.15.1.1]
* sodA (CULC809_02075): Superoxide dismutase [K04564; EC 1.15.1.1]
